One subsystem of EMBL GEMs Acholeplasma equifetale ATCC 29724, a genome-scale metabolic model of Acholeplasma equifetale ATCC 29724: 5 reactions and 3 genes.
The model file names no subsystems; reactions are grouped by the subsystem or pathway that their identifiers have in BiGG, VMH, KEGG or MetaCyc, so a group may be only a fragment of its pathway.

- N-Acetyl-D-glucosamine(anhydrous)N-Acetylmuramic acid [periplasm] + H+ [periplasm] -> N-Acetyl-D-glucosamine(anhydrous)N-Acetylmuramic acid [cytosol] + H+ [cytosol]. GlcNAc-anhMurNAc transport in via proton symport (periplasm), no gene assigned.
- N-Acetyl-D-glucosamine(anhydrous)N-Acetylmuramic acid + H2O -> N-Acetyl-D-glucosamine + 1,6-anhydrous-N-Acetylmuramate in the cytosol. N-Acetyl-D-glucosamine(anhydrous)N-Acetylmuramyl beta -1,4-N-acetylglucosaminidase, encoded by WP_026399852.1.
- N-Acetyl-D-glucosamine + ATP -> N-Acetyl-D-glucosamine 6-phosphate + ADP + H+ in the cytosol. N-acetylglucosamine kinase (EC 2.7.1.59), no gene assigned.
- 1,6-anhydrous-N-Acetylmuramate + ATP + H2O -> N-acetylmuramate 6-phosphate + ADP + H+ in the cytosol. 1,6-anhydrous-N-Acetylmuramate kinase, encoded by WP_051614352.1.
- L-alanine-L-glutamate + H2O -> L-Alanine + L-Glutamate in the cytosol. L-alanyl-gamma-L-glutamate peptidase (EC 3.4.13.18), encoded by WP_026400309.1.

Subsystem: Murein Recycling